Organism: Morchella conica CCBAS932. Proteins placed by automatic annotation (unreviewed entries).

Sub-pathway: (4-hydroxyphenyl)pyruvate from prephenate (NADP(+) route)
Step 1 of 1: prephenate dehydrogenase (NADP(+)) (EC 1.3.1.13). Genes: P167DRAFT_479915 (A0A3N4L289)
  prephenate + NADP(+) = 3-(4-hydroxyphenyl)pyruvate + CO2 + NADPH [RHEA:21640]

Pathway: L-tyrosine biosynthesis (amino-acid biosynthesis) in Morchella conica CCBAS932.
